# lipid metabolism > TAG synthesis

Organism: Chlamydomonas reinhardtii
Source: MapMan bin assignment (MapMan 3, JGI v5.5)

Genes assigned to this bin (2):
- CHLRE_01g045903v5 (uncharacterized protein)
- CHLRE_12g557750v5 (uncharacterized protein)

Identifier: 11.4
Parent bin: lipid metabolism
